LPS core biosynthesis in Advenella mimigardefordensis DPN7

Class: Bacterial outer membrane biogenesis. Proteins placed by automatic annotation (unreviewed entries).

Member: lipid IVA 3-deoxy-D-manno-octulosonic acid transferase (EC 2.4.99.12). Genes: waaA (MIM_c06710, W0PBC1)
  lipid IVA (E. coli) + CMP-3-deoxy-beta-D-manno-octulosonate = alpha-Kdo-(2->6)-lipid IVA (E. coli) + CMP + H(+) [RHEA:28066]
Member: 3-deoxy-D-manno-octulosonic acid kinase (EC 2.7.1.166). Genes: kdkA (MIM_c15070, W0PDR0)
  an alpha-Kdo-(2->6)-lipid IVA + ATP = a 4-O-phospho-alpha-Kdo-(2->6)-lipid IVA + ADP + H(+) [RHEA:74271]
